Gluconeogenesis in Geoglobus acetivorans SBH6

Genome GCA_000789255.1 (Euryarchaeota); 2 of 6 orthologous groups present.

- PpsA, Phosphoenolpyruvate synthase/pyruvate phosphate dikinase (COG0574; EC 2.7.9.1;EC 2.7.9.2): GACE_0215 (AIY89272.1, 753 aa)
- SuhB, Archaeal fructose-1,6-bisphosphatase (COG0483; EC 3.1.3.11): GACE_1418 (AIY90457.1, 255 aa)
Not found in this genome: PckA (COG1866), PckG (COG1274), Fbp (COG0158), FbpC (COG3855)
